Organism: Brucella gallinifaecis. Proteins placed by automatic annotation (unreviewed entries).

Sub-pathway: FAD from FMN
Step 1 of 1: FAD synthase (EC 2.7.7.2); riboflavin kinase (EC 2.7.1.26). Genes: FHY56_12990 (A0A502BKL5)
  FMN + ATP + H(+) = FAD + diphosphate [RHEA:17237]
  riboflavin + ATP = FMN + ADP + H(+) [RHEA:14357]

Pathway: FAD biosynthesis (cofactor biosynthesis) in Brucella gallinifaecis.
